Fatty acid biosynthesis in Candidatus Xianfuyuplasma coldseepsis

Class: Lipid metabolism. Proteins placed by automatic annotation (unreviewed entries).

Member: beta-ketoacyl-[acyl-carrier-protein] synthase III (EC 2.3.1.180); branched-chain beta-ketoacyl-[acyl-carrier-protein] synthase (EC 2.3.1.300). Genes: fabH (G4Z02_06595, A0A7L7KS55)
  malonyl-[ACP] + acetyl-CoA + H(+) = 3-oxobutanoyl-[ACP] + CO2 + CoA [RHEA:12080]
  2-methylpropanoyl-CoA + malonyl-[ACP] + H(+) = 4-methyl-3-oxopentanoyl-[ACP] + CO2 + CoA [RHEA:42268]
  3-methylbutanoyl-CoA + malonyl-[ACP] + H(+) = 5-methyl-3-oxohexanoyl-[ACP] + CO2 + CoA [RHEA:42272]
  (2S)-2-methylbutanoyl-CoA + malonyl-[ACP] + H(+) = (4S)-4-methyl-3-oxohexanoyl-[ACP] + CO2 + CoA [RHEA:42276]
Member: 3-oxoacyl-[acyl-carrier-protein] reductase (EC 1.1.1.100). Genes: fabG (G4Z02_06605, A0A7L7KRV1)
  a (3R)-hydroxyacyl-[ACP] + NADP(+) = a 3-oxoacyl-[ACP] + NADPH + H(+) [RHEA:17397]
Member: beta-ketoacyl-[acyl-carrier-protein] synthase I (EC 2.3.1.41); beta-ketoacyl-[acyl-carrier-protein] synthase II (EC 2.3.1.179). Genes: fabF (G4Z02_06610, A0A7L7KUI5)
  a fatty acyl-[ACP] + malonyl-[ACP] + H(+) = a 3-oxoacyl-[ACP] + holo-[ACP] + CO2 [RHEA:22836]
  (9Z)-hexadecenoyl-[ACP] + malonyl-[ACP] + H(+) = 3-oxo-(11Z)-octadecenoyl-[ACP] + holo-[ACP] + CO2 [RHEA:55040]
Other members. Genes: acpP (G4Z02_07245, A0A7L7KS34), accB (G4Z02_06575, A0A7L7KT25), acpP (G4Z02_06570, A0A7L7KTF6)
